Vesicle trafficking > post-Golgi trafficking > vesicle tethering > RAB-GTPase activities > C-class RAB GTPase
Chlamydomonas reinhardtii, MapMan bin assignment (PLAZA 5.0)

Identifier: 22.3.4.1.3
Parent bin: Vesicle trafficking > post-Golgi trafficking > vesicle tethering > RAB-GTPase activities

Genes assigned to this bin (2):
- CHLRE_06g278139v5 (uncharacterized protein)
- CHLRE_11g482900v5 (uncharacterized protein)
